Chondroitin sulfate biosynthesis in Semnornis frantzii

Class: Glycan metabolism. Proteins placed by automatic annotation (unreviewed entries).

Member: protein xylosyltransferase (EC 2.4.2.26). Genes: Xylt1 (SEMFRA_R03934, A0A7L2I9Q8), Xylt2 (SEMFRA_R01225, A0A7L2IMG5)
  L-seryl-[protein] + UDP-alpha-D-xylose = 3-O-(beta-D-xylosyl)-L-seryl-[protein] + UDP + H(+) [RHEA:50192]
